Abcf1
Organism: Rattus norvegicus (translated from human by orthology)
Identifier: Q6MG08
Protein name: ATP-binding cassette sub-family F member 1

Regulation collected from pathway and interaction resources:
1. Phosphorylation at Ser109 by Csnk2a1 [HPRD, PhosphoSite, SIGNOR, phosphoELM; PMID 17894550]; Csnk2a2 [SIGNOR; PMID 17894550]
2. Phosphorylation at Ser140 by Csnk2a1 [HPRD, PhosphoSite, SIGNOR, phosphoELM; PMID 17894550]; Csnk2a2 [SIGNOR; PMID 17894550]